Organism: Dioscorea dumetorum
Source: MapMan bin assignment (PLAZA 5.0)

Genes assigned to this bin (1):
- DDU565G0187

MapMan bin: Photosynthesis > photophosphorylation > photosystem I > PS-I complex > component PsaK
Identifier: 1.1.4.2.11
Parent bin: Photosynthesis > photophosphorylation > photosystem I > PS-I complex
